A KEGG organism pathway
Organism: Desulfitobacterium sp. AusDCA (Prokaryotes > Bacteria > Clostridia > Desulfitobacterium)
Derived from the reference map by orthology, which does not show that the pathway is active here.
Only part of this genome's gene assignments is listed here.

[Reactions]
  S-Methyl-5-thio-D-ribose 1-phosphate <=> S-Methyl-5-thio-D-ribulose 1-phosphate (R04420, EC 5.3.1.23). Catalysed by methylthioribose-1-phosphate isomerase: AusDCA_0564.

The pathway described above: Cysteine and methionine metabolism - Desulfitobacterium sp. AusDCA
KEGG pathway desd00270
Class: Metabolism > Amino acid metabolism
